Other Amino Acid Metabolism in Jannaschia aquimarina GSW M26
Subsystem of EMBL GEMs Jannaschia aquimarina GSW M26, a genome-scale metabolic model of Jannaschia aquimarina GSW M26. It holds 3 reactions and 5 genes.
The model file names no subsystems; reactions are grouped by the subsystem or pathway that their identifiers have in BiGG, VMH, KEGG or MetaCyc, so a group may be only a fragment of its pathway.

1. Choline dehydrogenase, EC 1.1.1.1
   Choline + NAD+ → Betaine aldehyde + H+ + NADH  (cytosol)
   Genes: WP_043917573.1 or WP_052500901.1

2. D amino acid oxidase, EC 1.4.3.3
   D-Alanine + H2O + O2 → Hydrogen peroxide + Ammonium + Pyruvate  (cytosol)
   Genes: WP_043917335.1

3. G glutamyltransferase, EC 2.3.2.2
   L-Alanine + Reduced glutathione → Cys-Gly + 5 L Glutamyl L alanine  (cytosol)
   Genes: WP_043918755.1 and WP_043919348.1

Genes: WP_043917573.1, WP_052500901.1, WP_043917335.1, WP_043918755.1, WP_043919348.1